L-tryptophan biosynthesis in Rhizobium terricola

Class: Amino-acid biosynthesis. Proteins placed by automatic annotation (unreviewed entries).

Sub-pathway: L-tryptophan from chorismate
Step 1 of 5: anthranilate synthase (EC 4.1.3.27). Genes: HHL25_02150 (A0A7Y0AT20)
  chorismate + L-glutamine = anthranilate + pyruvate + L-glutamate + H(+) [RHEA:21732]
Step 2 of 5: anthranilate phosphoribosyltransferase (EC 2.4.2.18). Genes: trpD (HHL25_04840, A0A7Y0ATY7)
  N-(5-phospho-beta-D-ribosyl)anthranilate + diphosphate = 5-phospho-alpha-D-ribose 1-diphosphate + anthranilate [RHEA:11768]
Step 3 of 5: phosphoribosylanthranilate isomerase (EC 5.3.1.24). Genes: trpF (HHL25_15290, A0A7Y0FX19)
  N-(5-phospho-beta-D-ribosyl)anthranilate = 1-(2-carboxyphenylamino)-1-deoxy-D-ribulose 5-phosphate [RHEA:21540]
Step 4 of 5: indole-3-glycerol-phosphate synthase (EC 4.1.1.48). Genes: trpC (HHL25_04835, A0A7Y0ATW9)
  1-(2-carboxyphenylamino)-1-deoxy-D-ribulose 5-phosphate + H(+) = (1S,2R)-1-C-(indol-3-yl)glycerol 3-phosphate + CO2 + H2O [RHEA:23476]
Step 5 of 5: tryptophan synthase (EC 4.2.1.20). Genes: trpA (HHL25_15280, A0A7Y0FWG4), trpB (HHL25_15285, A0A7Y0FXB5)
  (1S,2R)-1-C-(indol-3-yl)glycerol 3-phosphate + L-serine = D-glyceraldehyde 3-phosphate + L-tryptophan + H2O [RHEA:10532]
